MapMan bin: Solute transport > primary active transport > V-type ATPase complex > peripheral V1 subcomplex > subunit B
Species: Physcomitrium patens
Database: MapMan bin assignment (MapMan store resource 542)
Identifier: 24.1.1.2.2
Parent bin: Solute transport > primary active transport > V-type ATPase complex > peripheral V1 subcomplex

Genes assigned to this bin (3):
- pp3c18_5450v3.1
- pp3c21_18320v3.1
- pp3c22_17910v3.1
